N(7)-methylguanine-tRNA biosynthesis in Anaerococcus prevotii DSM 20548

Class: tRNA modification. Proteins placed by automatic annotation (unreviewed entries).

Member: tRNA (guanine(46)-N(7))-methyltransferase (EC 2.1.1.33). Genes: trmB (Apre_1055, C7RHX1)
  guanosine(46) in tRNA + S-adenosyl-L-methionine = N(7)-methylguanosine(46) in tRNA + S-adenosyl-L-homocysteine [RHEA:42708]
